EMBL GEMs Nafulsella turpanensis ZLM 10: Transport
Organism: Nafulsella turpanensis ZLM 10
50 reactions and 25 genes.
The model file names no subsystems; reactions are grouped by the subsystem or pathway that their identifiers have in BiGG, VMH, KEGG or MetaCyc, so a group may be only a fragment of its pathway.

1. 5 Methylthio D ribose transport inout via proton symport
   5-Methylthio-D-ribose [extracellular space] + H+ [extracellular space] ⇌ 5-Methylthio-D-ribose [cytosol] + H+ [cytosol]

2. L-arabinose transport via proton symport
   L-Arabinose [extracellular space] + H+ [extracellular space] ⇌ L-Arabinose [cytosol] + H+ [cytosol]
   Genes: WP_017730605.1

3. L aspartate reversible transport via proton symport
   L-Aspartate [extracellular space] + H+ [extracellular space] ⇌ L-Aspartate [cytosol] + H+ [cytosol]
   Genes: WP_017733766.1

4. Calcium efflux  via ABC system, EC 3.6.3, 3.6.3.8
   ATP [cytosol] + Calcium [cytosol] + H2O [cytosol] → ADP [cytosol] + H+ [cytosol] + Phosphate [cytosol] + Calcium [extracellular space]
   Genes: WP_017731151.1

5. Cadmium transport out via ABC system, EC 3.6.3.46
   ATP [cytosol] + Cadmium [cytosol] + H2O [cytosol] → ADP [cytosol] + H+ [cytosol] + Phosphate [cytosol] + Cadmium [extracellular space]
   Genes: WP_017730189.1

6. Cadminum transport out via antiport
   Cadmium [cytosol] + H+ [extracellular space] + Potassium [extracellular space] → H+ [cytosol] + Potassium [cytosol] + Cadmium [extracellular space]
   Genes: WP_017730750.1

7. Citrate transport in via Ni complex
   Citrate [extracellular space] + H+ [extracellular space] + Nickel [extracellular space] → Citrate [cytosol] + H+ [cytosol] + Nickel [cytosol]

8. Copper export via ATPase, EC 3.6.3.4
   ATP [cytosol] + Cu2+ [cytosol] + H2O [cytosol] → ADP [cytosol] + H+ [cytosol] + Phosphate [cytosol] + Cu2+ [extracellular space]
   Genes: WP_017732255.1 or WP_017732283.1

9. Cytidine transport in via proton symport
   Cytidine [extracellular space] + H+ [extracellular space] → Cytidine [cytosol] + H+ [cytosol]
   Genes: WP_017731664.1

10. Dextrin transport in via proton symport
   H+ [extracellular space] + Dextrin [extracellular space] → H+ [cytosol] + Dextrin [cytosol]

11. Iron (II) transport via ABC system
   ATP [cytosol] + H2O [cytosol] + Fe2+ [extracellular space] → ADP [cytosol] + Fe2+ [cytosol] + H+ [cytosol] + Phosphate [cytosol]
   Genes: WP_017732797.1 or WP_017733310.1 or (WP_017733108.1 and WP_017733311.1)

12. Iron  III  dicitrate transport via ABC system
   ATP [cytosol] + H2O [cytosol] + 2 Citrate [extracellular space] + Fe3+ [extracellular space] → ADP [cytosol] + 2 Citrate [cytosol] + Fe3+ [cytosol] + H+ [cytosol] + Phosphate [cytosol]
   Genes: WP_017730271.1

13. Fumarate reversible transport via symport
   Fumarate [extracellular space] + H+ [extracellular space] ⇌ Fumarate [cytosol] + H+ [cytosol]
   Genes: WP_017733766.1

14. D galactose transport in via proton symport
   D-Galactose [extracellular space] + H+ [extracellular space] → D-Galactose [cytosol] + H+ [cytosol]
   Genes: WP_017730605.1

15. Galactitol transport via PEP:Pyr PTS
   Phosphoenolpyruvate [cytosol] + Galactitol [extracellular space] → Galactitol 1-phosphate [cytosol] + Pyruvate [cytosol]

16. D-galacturonate transport via proton symport, reversible
   D-Galacturonate [extracellular space] + H+ [extracellular space] ⇌ D-Galacturonate [cytosol] + H+ [cytosol]
   Genes: WP_017733759.1

17. D gluconate transport via proton symport
   H+ [extracellular space] + D Gluconate [extracellular space] → H+ [cytosol] + D Gluconate [cytosol]

18. D-glucuronate transport via proton symport, reversible
   D-Glucuronate [extracellular space] + H+ [extracellular space] ⇌ D-Glucuronate [cytosol] + H+ [cytosol]
   Genes: WP_017733759.1

19. Glucan transport via ATP transporter
   ATP [cytosol] + H2O [cytosol] + Beta-1,3/1,4-glucan (Barley, n=6, Glc beta1->3,4 Glc) [extracellular space] → ADP [cytosol] + H+ [cytosol] + Phosphate [cytosol] + Beta-1,3/1,4-glucan (Barley, n=6, Glc beta1->3,4 Glc) [cytosol]

20. Glucan transport via ATP transporter
   ATP [cytosol] + H2O [cytosol] + Beta-1,3/1,4-glucan (Barley, n=4, Glc beta1->3,4 Glc) [extracellular space] → ADP [cytosol] + H+ [cytosol] + Phosphate [cytosol] + Beta-1,3/1,4-glucan (Barley, n=4, Glc beta1->3,4 Glc) [cytosol]

21. L glutamate transport via proton symport  reversible
   L-Glutamate [extracellular space] + H+ [extracellular space] ⇌ L-Glutamate [cytosol] + H+ [cytosol]
   Genes: WP_017733766.1

22. Na+/glutamate symport
   L-Glutamate [extracellular space] + Sodium [extracellular space] → L-Glutamate [cytosol] + Sodium [cytosol]
   Genes: WP_017733766.1

23. Hexadecanoate transport via proton symport
   H+ [periplasm] + Hexadecanoate (n-C16:0) [periplasm] → H+ [cytosol] + Hexadecanoate (n-C16:0) [cytosol]
   Genes: WP_017733439.1

24. Hexanesulfonate transport via ABC system
   ATP [cytosol] + H2O [cytosol] + Hexanesulfonate [extracellular space] → ADP [cytosol] + H+ [cytosol] + Phosphate [cytosol] + Hexanesulfonate [cytosol]

25. Potassium transport via uniport (facilitated diffusion)
   Potassium [extracellular space] → Potassium [cytosol]
   Genes: WP_017733095.1

26. L-leucine transport in via sodium symport
   L-Leucine [periplasm] + Sodium [periplasm] ⇌ L-Leucine [cytosol] + Sodium [cytosol]

27. Laminoribiose transport via ABC-transporter
   ATP [cytosol] + H2O [cytosol] + Laminaribiose [extracellular space] → ADP [cytosol] + H+ [cytosol] + Phosphate [cytosol] + Laminaribiose [cytosol]

28. Malate HNa lactate antiporter
   L-Lactate [cytosol] + Sodium [cytosol] + 2 H+ [extracellular space] + L-Malate [extracellular space] → 2 H+ [cytosol] + L-Malate [cytosol] + L-Lactate [extracellular space] + Sodium [extracellular space]
   Genes: WP_017733420.1

29. L malate reversible transport via proton symport
   H+ [extracellular space] + L-Malate [extracellular space] ⇌ H+ [cytosol] + L-Malate [cytosol]
   Genes: WP_017733766.1

30. MALTHPabc
   ATP [cytosol] + H2O [cytosol] + Maltoheptaose [extracellular space] → ADP [cytosol] + H+ [cytosol] + Maltoheptaose [cytosol] + Phosphate [cytosol]

31. Maltohexaose transport via ABC system
   ATP [cytosol] + H2O [cytosol] + Maltohexaose [extracellular space] → ADP [cytosol] + H+ [cytosol] + Maltohexaose [cytosol] + Phosphate [cytosol]

32. Magnesium transport in/out via permease (no H+)
   Magnesium [extracellular space] → Magnesium [cytosol]
   Genes: WP_017731163.1 or WP_017732884.1

33. Manganese transport in via proton symport
   H+ [extracellular space] + Mn2+ [extracellular space] → H+ [cytosol] + Mn2+ [cytosol]
   Genes: WP_017732472.1

34. O-antigen unit (O5) translocase
   H+ [periplasm] + Undecaprenyl diphosphate galactose-rhamnose-mannose-abequose-acetyl [cytosol] → H+ [cytosol] + Undecaprenyl diphosphate galactose-rhamnose-mannose-abequose-acetyl [periplasm]

35. O-antigen unit (O5) translocase
   Undecaprenyl diphosphate galactose-rhamnose-mannose-abequose-acetyl [periplasm] → Undecaprenyl diphosphate galactose-rhamnose-mannose-abequose-acetyl [extracellular space]

36. Pdima translocase
   Phthiocerol dimycocerosate A (Mtb) [cytosol] → Phthiocerol dimycocerosate A (Mtb) [extracellular space]

37. Phosphate transport via ABC system, EC 3.6.3.27
   ATP [cytosol] + H2O [cytosol] + Phosphate [extracellular space] → ADP [cytosol] + H+ [cytosol] + 2 Phosphate [cytosol]
   Genes: WP_017733771.1

38. Phosphate transport in/out via three Na+ symporter
   3 Sodium [extracellular space] + Phosphate [extracellular space] → 3 Sodium [cytosol] + Phosphate [cytosol]
   Genes: WP_017733277.1

39. Inorganic diphosphatase (sodium translocation)
   H2O [cytosol] + Sodium [cytosol] + Diphosphate [cytosol] → H+ [cytosol] + 2 Phosphate [cytosol] + Sodium [extracellular space]
   Genes: WP_086009470.1

40. Raffinose transport in via proton symport
   H+ [extracellular space] + Raffinose [extracellular space] → H+ [cytosol] + Raffinose [cytosol]

41. Sulfate transport in via proton symport
   H+ [extracellular space] + Sulfate [extracellular space] → H+ [cytosol] + Sulfate [cytosol]
   Genes: WP_017731599.1

42. Sulfur diffusion
   Sulfur [extracellular space] ⇌ Sulfur [cytosol]
   Genes: none (spontaneous)

43. Thiamine transport via ABC system
   ATP [cytosol] + H2O [cytosol] + Thiamin [extracellular space] → ADP [cytosol] + H+ [cytosol] + Phosphate [cytosol] + Thiamin [cytosol]

44. Thymidine transport in via proton symport
   H+ [extracellular space] + Thymidine [extracellular space] → H+ [cytosol] + Thymidine [cytosol]
   Genes: WP_017731664.1

45. L threonine reversible transport via proton symport
   H+ [extracellular space] + L-Threonine [extracellular space] ⇌ H+ [cytosol] + L-Threonine [cytosol]

46. Xylotriose ABC transport
   ATP [cytosol] + H2O [cytosol] + Xylotriose [extracellular space] → ADP [cytosol] + H+ [cytosol] + Phosphate [cytosol] + Xylotriose [cytosol]

47. Oligo-xylan ABC transport
   ATP [cytosol] + H2O [cytosol] + Xylan (4 backbone units, 1 glcur side chain) [extracellular space] → ADP [cytosol] + H+ [cytosol] + Phosphate [cytosol] + Xylan (4 backbone units, 1 glcur side chain) [cytosol]

48. Xylobiose ABC transport
   ATP [cytosol] + H2O [cytosol] + Xylobiose [extracellular space] → ADP [cytosol] + H+ [cytosol] + Phosphate [cytosol] + Xylobiose [cytosol]

49. D-xylose transport in via proton symport
   H+ [extracellular space] + D-Xylose [extracellular space] → H+ [cytosol] + D-Xylose [cytosol]
   Genes: WP_017730605.1 or WP_017733948.1

50. Zinc transport out via antiport
   Zinc [cytosol] + H+ [extracellular space] + Potassium [extracellular space] → H+ [cytosol] + Potassium [cytosol] + Zinc [extracellular space]
   Genes: WP_017730750.1